Pyrimidine metabolism in unclassified Roseburia (metagenomic species pangenome msp_0539)
Subsystem of Gut microbiome atlas model msp_0539, a genome-scale metabolic model of unclassified Roseburia (metagenomic species pangenome msp_0539). It holds 43 reactions.
The model file names no subsystems; reactions are grouped by the subsystem or pathway that their identifiers have in BiGG, VMH, KEGG or MetaCyc, so a group may be only a fragment of its pathway.

reaction | equation | compartment | EC | gene rule | PMID
Cytidine-5'-monophosphate phosphoribo(deoxyribo)hydrolase | H2O + CMP <=> ribose-5-phosphate + Cytosine | cytosol | 3.2.2.10 | - | -
Cytidine:orthophosphate alpha-D-ribosyltransferase | Phosphate + H+ + Cytidine <=> Cytosine + Ribose 1-phosphate | cytosol | 2.4.2.2 | - | -
Uridine:orthophosphate ribosyltransferase | Phosphate + H+ + Uridine <=> Uracil + Ribose 1-phosphate | cytosol | 2.4.2.2, 2.4.2.3 | - | -
UMP:pyrophosphate phosphoribosyltransferase | Uracil + PRPP => PPi + UMP | cytosol | 2.4.2.9 | - | -
ATP:nucleoside-phosphate phosphotransferase | ATP + UMP <=> ADP + UDP | cytosol | 2.7.4.4, 2.7.4.14, 2.7.4.22, 2.7.4.- | - | -
Uridine 5'-monophosphate phosphohydrolase | H2O + UMP => Phosphate + H+ + Uridine | cytosol | 3.1.3.5, 3.1.3.5 | - | -
ATP:uridine 5'-phosphotransferase | ATP + Uridine => ADP + UMP | cytosol | 2.7.1.48 | - | -
Orotidine-5'-phosphate carboxy-lyase | H+ + Orotidylic acid <=> CO2 + UMP | cytosol | 4.1.1.23 | - | -
UTP:uridine 5'-phosphotransferase | UTP + Uridine => UDP + UMP | cytosol | 2.7.1.48 | - | -
GTP:uridine 5'-phosphotransferase | GTP + Uridine => GDP + UMP | cytosol | 2.7.1.48 | - | -
ITP:uridine 5'-phosphotransferase | ITP + Uridine => IDP + UMP | cytosol | 2.7.1.48 | - | -
dGTP:uridine 5'-phosphotransferase | dGTP + Uridine => UMP + dGDP | cytosol | 2.7.1.48 | - | -
dUTP:uridine 5'-phosphotransferase | Uridine + dUTP => UMP + dUDP | cytosol | 2.7.1.48 | - | -
deoxyuridine:orthophosphate 2-deoxy-D-ribosyltransferase | Phosphate + H+ + Deoxyuridine <=> Uracil + deoxyribose-1-phosphate | cytosol | 2.4.2.1, 2.4.2.4, 2.4.2.23, 2.4.2.2 | - | -
Thymidine:orthophosphate deoxyribosyltransferase | Phosphate + H+ + Thymidine <=> Thymine + deoxyribose-1-phosphate | cytosol | 2.4.2.4 | - | -
Cytidine-5'-monophosphate phosphohydrolase | H2O + CMP => Phosphate + H+ + Cytidine | cytosol | 3.1.3.5, 3.1.3.5 | - | -
ATP:cytidine 5'-phosphotransferase | ATP + Cytidine => ADP + CMP | cytosol | 2.7.1.48 | - | -
UTP:cytidine 5'-phosphotransferase | UTP + Cytidine => UDP + CMP | cytosol | 2.7.1.48 | - | -
GTP:cytidine 5'-phosphotransferase | GTP + Cytidine => GDP + CMP | cytosol | 2.7.1.48 | - | -
ITP:cytidine 5'-phosphotransferase | ITP + Cytidine => CMP + IDP | cytosol | 2.7.1.48 | - | -
Cytidine aminohydrolase | H2O + H+ + Cytidine => NH3 + Uridine | cytosol | 3.5.4.5 | - | -
dGTP:cytidine 5'-phosphotransferase | dGTP + Cytidine => CMP + dGDP | cytosol | 2.7.1.48 | - | -
dUTP:cytidine 5'-phosphotransferase | dUTP + Cytidine => CMP + dUDP | cytosol | 2.7.1.48 | - | -
ATP:CMP phosphotransferase | ATP + CMP <=> ADP + CDP | cytosol | 2.7.4.14 | - | -
Carbon-dioxide:L-glutamine amido-ligase (ADP-forming, | H2O + 2 ATP + L-Glutamine + H2CO3 => 2 ADP + Phosphate + L-Glutamate + H+ + Carbamoylphosphate | cytosol | 6.3.5.5 | - | -
Carbamoyl-phosphate:L-aspartate carbamoyltransferase | L-Aspartate + Carbamoylphosphate => Phosphate + 2 H+ + N-Carbamoyl-L-aspartate | cytosol | 2.1.3.2 | - | -
(S)-Dihydroorotate amidohydrolase | H2O + S-Dihydroorotate <=> H+ + N-Carbamoyl-L-aspartate | cytosol | 3.5.2.3 | - | -
N-Carbamoyl-beta-alanine amidohydrolase | H2O + 2 H+ + 3-Ureidopropanoate => CO2 + NH3 + beta-Alanine | cytosol | 3.5.1.6 | - | -
P1,P4-Bis(5'-nucleosyl)-tetraphosphate nucleotidohydrolase | H2O + UppppU => UTP + UMP | cytosol | 3.6.1.17 | - | -
UTP:ammonia ligase(ADP-forming) | ATP + NH3 + UTP <=> ADP + Phosphate + CTP + 2 H+ | cytosol | 6.3.4.2 | - | -
CTP aminohydrolase | H2O + CTP + H+ => NH3 + UTP | cytosol | 3.5.4.13 | - | -
UTP:ammonia ligase(ADP-forming) | H2O + ATP + L-Glutamine + UTP => ADP + Phosphate + L-Glutamate + CTP + 2 H+ | cytosol | 6.3.4.2 | - | -
Ribonucleotide reductase: UTP | UTP + trdrd => H2O + dUTP + trdox | cytosol | 1.17.4.2 | - | -
dUTP nucleotidohydrolase | H2O + dUTP => PPi + dUMP | cytosol | 3.6.1.19, 3.6.1.23 | - | -
5'-nucleotidase (dUMP) | H2O + dUMP => Phosphate + H+ + Deoxyuridine | cytosol | 3.1.3.5, 3.1.3.5 | - | -
ATP:deoxyuridine 5'-phosphotransferase | ATP + Deoxyuridine => ADP + dUMP | cytosol | 2.7.1.21 | - | -
(S)-Dihydroorotate:(acceptor) oxidoreductase | NADH + H+ + Orotate => NAD + S-Dihydroorotate | cytosol | 1.3.1.14, 1.3.99.11, 1.3.3.2 | - | -
Orotidine-5'-phosphate:pyrophosphate phosphoribosyltransferase | PRPP + Orotate => PPi + Orotidylic acid | cytosol | 2.4.2.10 | - | -
ATP:dTMP phosphotransferase | ATP + dTMP <=> ADP + dTDP | cytosol | 2.7.4.12, 2.7.4.9 | - | -
Deoxycytidine aminohydrolase | H2O + H+ + Deoxycytidine => NH3 + Deoxyuridine | cytosol | 3.5.4.14, 3.5.4.5 | - | -
3-Ureidoisobutyrate amidohydrolase | H2O + 2 H+ + 3-Ureidoisobutyrate => CO2 + NH3 + 3-Aminoisobutanoate | cytosol | 3.5.1.6 | - | -
TRDR | NADP + trdrd => NADPH + H+ + trdox | cytosol | 1.6.4.5, 1.8.1.9 | - | -
2'-Deoxyuridine 5'-diphosphate:oxidized-thioredoxin | UDP + trdrd => H2O + dUDP + trdox | cytosol | 1.17.4.1 | - | -